Pathway: Inositol phosphate metabolism - Chloroherpeton thalassium
KEGG pathway cts00562
Organism: Chloroherpeton thalassium (Prokaryotes > Bacteria > Chlorobiota > Chloroherpeton)
Projected from a reference pathway through KEGG orthologs, so not all of it need apply to this organism.
Class: Metabolism > Carbohydrate metabolism

## Reactions
* 1D-myo-Inositol 3-phosphate => myo-Inositol. 1D-myo-Inositol 3-phosphate + H2O <=> myo-Inositol + Orthophosphate (R01187, EC 3.1.3.25). Catalysed by myo-inositol-1(or 4)-monophosphatase: Ctha_0496.
* Inositol 1-phosphate => myo-Inositol. Inositol 1-phosphate + H2O <=> myo-Inositol + Orthophosphate (R01185, EC 3.1.3.25). Catalysed by myo-inositol-1(or 4)-monophosphatase: Ctha_0496.
* Glycerone phosphate => D-Glyceraldehyde 3-phosphate. D-Glyceraldehyde 3-phosphate <=> Glycerone phosphate (R01015, EC 5.3.1.1). Catalysed by triosephosphate isomerase (TIM): Ctha_0537.
* myo-Inositol 4-phosphate => myo-Inositol. myo-Inositol 4-phosphate + H2O <=> myo-Inositol + Orthophosphate (R01186, EC 3.1.3.25). Catalysed by myo-inositol-1(or 4)-monophosphatase: Ctha_0496.
* Phytic acid => D-myo-Inositol 1,2,4,5,6-pentakisphosphate. Phytic acid + H2O <=> D-myo-Inositol 1,2,4,5,6-pentakisphosphate + Orthophosphate (R03371, EC 3.1.3.8). Catalysed by 3-phytase: Ctha_1282.
